MapMan bin: Cell cycle organisation > mitosis and meiosis > meiotic recombination > DNA strand exchange > DMC1-recruitment protein (BRCA2)
Species: Lactuca sativa
Database: MapMan bin assignment (PLAZA 5.0)
Identifier: 13.3.5.4.2
Parent bin: Cell cycle organisation > mitosis and meiosis > meiotic recombination > DNA strand exchange

Genes assigned to this bin (1):
- Lsat_1_v5_gn_5_149520
